Xylene degradation - Frondihabitans sucicola
KEGG pathway fsb00622
Organism: Frondihabitans sucicola (Prokaryotes > Bacteria > Actinomycetota > Frondihabitans)
Genes are placed on KEGG's reference pathway by orthology. The organism may not use every step.
Class: Metabolism > Xenobiotics biodegradation and metabolism

Reactions
4-Methylbenzyl alcohol => p-Tolualdehyde. 4-Methylbenzyl alcohol + NAD+ <=> p-Tolualdehyde + NADH + H+ (R05282, EC 1.1.1.90). Catalysed by aryl-alcohol dehydrogenase: GCM10025867_10920.
2-Methylbenzyl alcohol => 2-Methylbenzaldehyde. 2-Methylbenzyl alcohol + NAD+ <=> 2-Methylbenzaldehyde + NADH + H+ (R05348, EC 1.1.1.90). Catalysed by aryl-alcohol dehydrogenase: GCM10025867_10920.
3-Methylbenzyl alcohol => 3-Methylbenzaldehyde. 3-Methylbenzyl alcohol + NAD+ <=> 3-Methylbenzaldehyde + NADH + H+ (R05347, EC 1.1.1.90). Catalysed by aryl-alcohol dehydrogenase: GCM10025867_10920.
4-Methylcatechol => 2-Hydroxy-5-methyl-cis,cis-muconic semialdehyde. 4-Methylcatechol + Oxygen <=> 2-Hydroxy-5-methyl-cis,cis-muconic semialdehyde (R05295, EC 1.13.11.2). Catalysed by catechol 2,3-dioxygenase: GCM10025867_43900.
2,3-Dihydroxytoluene => 2-Hydroxy-6-keto-2,4-heptadienoate. 2,3-Dihydroxytoluene + Oxygen <=> 2-Hydroxy-6-keto-2,4-heptadienoate (R04089, EC 1.13.11.2). Catalysed by catechol 2,3-dioxygenase: GCM10025867_43900.
